L-histidine biosynthesis in Streptomyces aidingensis

Class: Amino-acid biosynthesis. Proteins placed by automatic annotation (unreviewed entries).

Sub-pathway: L-histidine from 5-phospho-alpha-D-ribose 1-diphosphate
Step 1 of 9: ATP phosphoribosyltransferase (EC 2.4.2.17). Genes: hisG (SAMN05421773_107134, A0A1I1N913)
  1-(5-phospho-beta-D-ribosyl)-ATP + diphosphate = 5-phospho-alpha-D-ribose 1-diphosphate + ATP [RHEA:18473]
Step 2 of 9: phosphoribosyl-ATP diphosphatase (EC 3.6.1.31). Genes: hisE (SAMN05421773_107135, A0A1I1N940)
  1-(5-phospho-beta-D-ribosyl)-ATP + H2O = 1-(5-phospho-beta-D-ribosyl)-5'-AMP + diphosphate + H(+) [RHEA:22828]
Step 3 of 9: phosphoribosyl-AMP cyclohydrolase (EC 3.5.4.19); phosphoribosyl-ATP diphosphatase (EC 3.6.1.31). Genes: hisI (SAMN05421773_106241, A0A1I1MM95)
  1-(5-phospho-beta-D-ribosyl)-5'-AMP + H2O = 1-(5-phospho-beta-D-ribosyl)-5-[(5-phospho-beta-D-ribosylamino)methylideneamino]imidazole-4-carboxamide [RHEA:20049]
  1-(5-phospho-beta-D-ribosyl)-ATP + H2O = 1-(5-phospho-beta-D-ribosyl)-5'-AMP + diphosphate + H(+) [RHEA:22828]
Step 4 of 9: 1-(5-phosphoribosyl)-5-[(5-phosphoribosylamino)methylideneamino]imidazole-4-carboxamide isomerase (EC 5.3.1.16); phosphoribosylanthranilate isomerase (EC 5.3.1.24). Genes: priA (SAMN05421773_105309, A0A1I1LM37)
  1-(5-phospho-beta-D-ribosyl)-5-[(5-phospho-beta-D-ribosylamino)methylideneamino]imidazole-4-carboxamide = 5-[(5-phospho-1-deoxy-D-ribulos-1-ylimino)methylamino]-1-(5-phospho-beta-D-ribosyl)imidazole-4-carboxamide [RHEA:15469]
  N-(5-phospho-beta-D-ribosyl)anthranilate = 1-(2-carboxyphenylamino)-1-deoxy-D-ribulose 5-phosphate [RHEA:21540]
Step 5 of 9: imidazole glycerol-phosphate synthase (EC 4.3.2.10). Genes: hisF (SAMN05421773_105310, A0A1I1LMV2)
  5-[(5-phospho-1-deoxy-D-ribulos-1-ylimino)methylamino]-1-(5-phospho-beta-D-ribosyl)imidazole-4-carboxamide + L-glutamine = D-erythro-1-(imidazol-4-yl)glycerol 3-phosphate + 5-amino-1-(5-phospho-beta-D-ribosyl)imidazole-4-carboxamide + L-glutamate + H(+) [RHEA:24793]
Step 5 of 9: imidazole glycerol-phosphate synthase (EC 4.3.2.10); glutaminase (EC 3.5.1.2). Genes: hisH (SAMN05421773_105308, A0A1I1LM08)
  5-[(5-phospho-1-deoxy-D-ribulos-1-ylimino)methylamino]-1-(5-phospho-beta-D-ribosyl)imidazole-4-carboxamide + L-glutamine = D-erythro-1-(imidazol-4-yl)glycerol 3-phosphate + 5-amino-1-(5-phospho-beta-D-ribosyl)imidazole-4-carboxamide + L-glutamate + H(+) [RHEA:24793]
  L-glutamine + H2O = L-glutamate + NH4(+) [RHEA:15889]
Step 6 of 9: imidazoleglycerol-phosphate dehydratase (EC 4.2.1.19). Genes: hisB (SAMN05421773_105306, A0A1I1LXM4)
  D-erythro-1-(imidazol-4-yl)glycerol 3-phosphate = 3-(imidazol-4-yl)-2-oxopropyl phosphate + H2O [RHEA:11040]
Step 7 of 9: histidinol-phosphate transaminase (EC 2.6.1.9). Genes: hisC (SAMN05421773_105305, A0A1I1LTC8)
  L-histidinol phosphate + 2-oxoglutarate = 3-(imidazol-4-yl)-2-oxopropyl phosphate + L-glutamate [RHEA:23744]
Step 8 of 9: histidinol-phosphatase (EC 3.1.3.15). Genes: SAMN05421773_101567 (A0A1I1F127)
  L-histidinol phosphate + H2O = L-histidinol + phosphate [RHEA:14465]
Step 9 of 9: histidinol dehydrogenase (EC 1.1.1.23). Genes: hisD (SAMN05421773_105304, A0A1I1LM86)
  L-histidinol + 2 NAD(+) + H2O = L-histidine + 2 NADH + 3 H(+) [RHEA:20641]
